PDH complex synthesizes acetyl-CoA from PYR

Organism: Rattus norvegicus
Source: Reactome R-RNO-9861559; GO: pyruvate decarboxylation to acetyl-CoA (GO:0006086)

Inferred computationally, by protein orthology, from the curated human pathway; names of forms and residue numbers follow that pathway's proteins.

Parent pathway: Pyruvate metabolism

PMID: 10679936, 15946682, 15138885, 16049940, 20361979, 33092611, 11752427, 14638692, 2188967, 21908116

Steps in order, forming a cycle whose starting point here is arbitrary:

Step 1: PDH E1 decarboxylates PYR, transferring acetyl to DLAT
Inputs: Lipo-K259-DLAT (Dlat) + H+ + PYR
Outputs: CO2 + AcetyllipoH2-K132,K259-DLAT (Dlat)
Compartment: mitochondrial matrix
Enzyme or catalyst: PDH complex, pyruvate dehydrogenase (acetyl-transferring) activity (active unit: PDH E1) (EC 1.2.4.1)
Inhibited by: p-lipo-PDH
Where:
  Lipo-K259-DLAT (Dlat): with N6-lipoyl-L-lysine at 259
  PYR = pyruvate
  AcetyllipoH2-K132,K259-DLAT (Dlat): with N6-lipoyl-L-lysine at 132, N6-lipoyl-L-lysine at 259
  PDH complex = complex of 22 PDH E1, 20 lipo-K132,K259-DLAT trimer, 6 DLD dimer:2xFAD, 12 PDHX
  PDH E1 = complex of 2 PDHA1,2, 2 K+, 2 PDHB, 2 Mg2+, 2 TDP
  PDHA1,2 = any of D4A5G8(31-390), Homologues of PDHA2
  Homologues of PDHA2 = any of D4A5G8(28-388), PDHA2 (Pdha1), PDHA2
  TDP = thiamine(1+) diphosphate(3-)
  lipo-K132,K259-DLAT trimer = complex of 3 Lipo-K259-DLAT (Dlat)
  DLD dimer:2xFAD = complex of 2 DLD, 2 FAD
  p-lipo-PDH = complex of phosphorylated pyruvate dehydrogenase E1 complex, 21 PDH E1, 6 aKADH E3 dimer, 20 lipo-K132,K259-DLAT trimer, 12 PDHX
  phosphorylated pyruvate dehydrogenase E1 complex = complex of PDH E1, 2 TDP
  aKADH E3 dimer = complex of 2 DLD:FAD
  DLD:FAD = complex of DLD, FAD
PMID: 12651851, 21908116
Follows, from another pathway: FAHD1 dimer hydrolyses OA to PYR (in Pyruvate metabolism); ME2 tetramer decarboxylates MAL to PYR (in Pyruvate metabolism); ME3 tetramer decarboxylates MAL to PYR (in Pyruvate metabolism); PDP1,2 dephosphorylate p-lipo-PDH (in Regulation of pyruvate dehydrogenase (PDH) complex)
Next: step 2

Step 2: DLAT trimer transfers acetyl to CoA
Inputs: CoA + AcetyllipoH2-K132,K259-DLAT (Dlat)
Outputs: Ac-CoA + LipoH2-K259-DLAT (Dlat)
Compartment: mitochondrial matrix
Enzyme or catalyst: PDH complex, dihydrolipoyllysine-residue acetyltransferase activity (active unit: Lipo-K259-DLAT (Dlat)) (EC 2.3.1.12)
Inhibited by: DLAT
Where:
  CoA = coenzyme A(4-)
  Ac-CoA = acetyl-CoA(4-)
  LipoH2-K259-DLAT (Dlat): with N6-lipoyl-L-lysine at 259
PMID: 16049940, 3174635, 9045657
Follows, from another pathway: PDP1,2 dephosphorylate p-lipo-PDH (in Regulation of pyruvate dehydrogenase (PDH) complex)
Next: step 3
Leads on, in another pathway, to: PDK isozymes phosphorylate PDHC subunit E1 (in Signaling by Retinoic Acid); PC carboxylates PYR to OA (in Gluconeogenesis)

Step 3: DLD dimer dehydrogenates dihydrolipoyl
Inputs: NAD + LipoH2-K259-DLAT (Dlat)
Outputs: NADH + Lipo-K259-DLAT (Dlat) + H+
Compartment: mitochondrial matrix
Enzyme or catalyst: PDH complex, dihydrolipoyl dehydrogenase (NADH) activity (active unit: DLD dimer:2xFAD) (EC 1.8.1.4)
PMID: 15946682, 26456061, 28579060, 37701333
Follows, from another pathway: PDP1,2 dephosphorylate p-lipo-PDH (in Regulation of pyruvate dehydrogenase (PDH) complex)
Next: step 1
Leads on, in another pathway, to: SIRT4 cleaves lipoyl from DLAT (in Regulation of pyruvate dehydrogenase (PDH) complex)

Members (7): D4A5G8, Dlat, Dld, Pdha1, Pdha2, Pdhb, Pdhx